# Protein homeostasis > proteolysis > metallopeptidase activities > FtsH endopeptidase activities > FtsH mitochondrial protease complexes > component FtsH4/11

Organism: Utricularia gibba
Source: MapMan bin assignment (PLAZA 5.0)

Genes assigned to this bin (3):
- unitig_0.g326
- unitig_26.g9799
- unitig_46.g17912

Identifier: 19.4.5.8.1.1
Parent bin: Protein homeostasis > proteolysis > metallopeptidase activities > FtsH endopeptidase activities > FtsH mitochondrial protease complexes
